Organism: Davidia involucrata
Source: MapMan bin assignment (PLAZA 5.0)

Genes assigned to this bin (3):
- Dinv13486
- Dinv14585
- Dinv37008

MapMan bin: RNA biosynthesis > RNA polymerase II-dependent transcription > transcription co-activation > TFIId complex > TATA-box-binding component
Identifier: 15.3.4.2.1
Parent bin: RNA biosynthesis > RNA polymerase II-dependent transcription > transcription co-activation > TFIId complex
